EMBL GEMs Geobacter uraniireducens Rf4: Pyruvate metabolism
Organism: Geobacter uraniireducens Rf4
10 reactions and 15 genes.
The model file names no subsystems; reactions are grouped by the subsystem or pathway that their identifiers have in BiGG, VMH, KEGG or MetaCyc, so a group may be only a fragment of its pathway.

1. Acetate kinase, EC 2.7.2.15
   Acetate + ATP <-> Acetyl phosphate + ADP  (cytosol)
   Genes: WP_011939508.1 or WP_011940213.1

2. Phosphotransacetylase, EC 2.3.1.8
   Acetyl-CoA + Phosphate <-> Acetyl phosphate + CoA  (cytosol)
   Genes: WP_011939406.1 or WP_011940212.1 or WP_011940809.1

3. Acetyl-CoA synthetase, EC 6.2.1.1
   Acetate + ATP + CoA -> Acetyl-CoA + AMP + Diphosphate  (cytosol)
   Genes: WP_011938514.1

4. Acetaldehyde dehydrogenase (acetylating), EC 1.2.1.10
   Acetaldehyde + CoA + NAD+ <-> Acetyl-CoA + H+ + NADH  (cytosol)
   Genes: WP_011937634.1 or WP_011940351.1

5. Acetaldehyde dehydrogenase
   Acetyl-CoA + 2 H+ + 2 NADH -> CoA + Ethanol + 2 NAD+  (cytosol)
   Genes: WP_011940351.1

6. Alcohol dehydrogenase (ethanol), EC 1.1.1.71
   Ethanol + NAD+ <-> Acetaldehyde + H+ + NADH  (cytosol)
   Genes: WP_011936965.1 or WP_011939260.1 or WP_011939289.1 or WP_011940351.1

7. Alcohol dehydrogenase  reverse rxn  acetaldehyde   ethanol, EC 1.1.1.71
   Acetaldehyde + H+ + NADH -> Ethanol + NAD+  (cytosol)
   Genes: WP_011936965.1

8. Succinyl-CoA:acetate CoA transferase, EC 2.8.3.18
   Acetate + Succinyl-CoA <-> Acetyl-CoA + Succinate  (cytosol)
   Genes: WP_011938255.1 or WP_011940810.1

9. Lactate racemase, EC 5.1.2.1
   L-Lactate <-> D-Lactate  (cytosol)
   Genes: WP_011937583.1

10. Pyruvate synthase
   CoA + 2 Flavodoxin semi oxidized + Pyruvate -> Acetyl-CoA + CO2 + 2 Flavodoxin reduced + H+  (cytosol)
   Genes: WP_041245541.1